Tetrahydrofolate interconversion in Peptoanaerobacter stomatis

Class: One-carbon metabolism. Proteins placed by automatic annotation (unreviewed entries).

Member: methylenetetrahydrofolate reductase (NADH) (EC 1.5.1.54); methylenetetrahydrofolate reductase [NAD(P)H] (EC 1.5.1.20). Genes: metF (HMPREF1143_1341, J6HQJ6)
  (6S)-5-methyl-5,6,7,8-tetrahydrofolate + NAD(+) = (6R)-5,10-methylene-5,6,7,8-tetrahydrofolate + NADH + H(+) [RHEA:19821]
Member: formate--tetrahydrofolate ligase (EC 6.3.4.3). Genes: fhs (HMPREF1143_1699, J6H3T6)
  (6S)-5,6,7,8-tetrahydrofolate + formate + ATP = (6R)-10-formyltetrahydrofolate + ADP + phosphate [RHEA:20221]
Member: methenyltetrahydrofolate cyclohydrolase (EC 3.5.4.9); methylenetetrahydrofolate dehydrogenase (NADP(+)) (EC 1.5.1.5). Genes: folD (HMPREF1143_0895, J5UEU6)
  (6R)-5,10-methenyltetrahydrofolate + H2O = (6R)-10-formyltetrahydrofolate + H(+) [RHEA:23700]
  (6R)-5,10-methylene-5,6,7,8-tetrahydrofolate + NADP(+) = (6R)-5,10-methenyltetrahydrofolate + NADPH [RHEA:22812]
